Pathway: Sulfur relay system - Clostridium cellulosi
KEGG pathway ccel04122
Organism: Clostridium cellulosi (Prokaryotes > Bacteria > Clostridia > unclassified Oscillospiraceae)
Derived from the reference map by orthology, which does not show that the pathway is active here.
Class: Genetic Information Processing > Folding, sorting and degradation

Interactions and regulation (reference wiring, genes placed by orthology):
  iscS1/iscS3/CCDG5_0959 [iscS] activates thiI.
  thiI binds CCDG5_1408 [thiF].
  CCDG5_1409 [thiS] activates CCDG5_1408 [thiF].

Genes:
  iscS1 (CCDG5_0687): Cysteine desulfurase [K04487; EC 2.8.1.7]
  CCDG5_0959: cysteine desulfurase [K04487; EC 2.8.1.7]
  iscS3 (CCDG5_1786): putative cysteine desulfurase [K04487; EC 2.8.1.7]
  mnmA (CCDG5_0497): tRNA-specific 2-thiouridylase MnmA [K00566; EC 2.8.1.13]
  thiI (CCDG5_1785): putative tRNA sulfurtransferase [K03151; EC 2.8.1.4]
  CCDG5_1409: hypothetical protein [K03154]
  CCDG5_1408: thiamine biosynthesis protein ThiF [K03148; EC 2.7.7.73]
